Organism: Rouxiella badensis. Proteins placed by automatic annotation (unreviewed entries).

Sub-pathway: 3-deoxy-D-manno-octulosonate from D-ribulose 5-phosphate
Step 2 of 3: 3-deoxy-8-phosphooctulonate synthase (EC 2.5.1.55). Genes: kdsA (BS640_16650, A0A1X0WC50)
  D-arabinose 5-phosphate + phosphoenolpyruvate + H2O = 3-deoxy-alpha-D-manno-2-octulosonate-8-phosphate + phosphate [RHEA:14053]
Step 3 of 3: 3-deoxy-manno-octulosonate-8-phosphatase (EC 3.1.3.45). Genes: BS640_02700 (A0A1X0WJR5)
  3-deoxy-alpha-D-manno-2-octulosonate-8-phosphate + H2O = 3-deoxy-alpha-D-manno-oct-2-ulosonate + phosphate [RHEA:11500]

Pathway: 3-deoxy-D-manno-octulosonate biosynthesis (carbohydrate biosynthesis) in Rouxiella badensis.
